Butanoate metabolism in Streptomyces roseoverticillatus NRRL B 3500
Subsystem of EMBL GEMs Streptomyces roseoverticillatus NRRL B 3500, a genome-scale metabolic model of Streptomyces roseoverticillatus NRRL B 3500. It holds 3 reactions and 4 genes.
The model file names no subsystems; reactions are grouped by the subsystem or pathway that their identifiers have in BiGG, VMH, KEGG or MetaCyc, so a group may be only a fragment of its pathway.

1. Acetoin dehydrogenase (ACTD), EC 1.1.1.303
   NAD+ + R Acetoin -> H+ + NADH + Diacetyl  (cytosol)
   Genes: WP_030368374.1

2. Acetoin dehydrogenase (ACTDa)
   NADP+ + R Acetoin -> H+ + NADPH + Diacetyl  (cytosol)
   Genes: WP_030368374.1

3. HCO3 equilibration reaction (HCO3E), EC 4.2.1.1
   CO2 + H2O <-> H+ + Bicarbonate  (cytosol)
   Genes: WP_030364160.1 or WP_030366253.1 or WP_052392768.1 (can also be spontaneous)